Dimethylallyl diphosphate biosynthesis in Leptospira fletcheri

Class: Isoprenoid biosynthesis. Proteins placed by automatic annotation (unreviewed entries).

Sub-pathway: dimethylallyl diphosphate from (2E)-4-hydroxy-3-methylbutenyl diphosphate
Step 1 of 1: 4-hydroxy-3-methylbut-2-enyl diphosphate reductase (EC 1.17.7.4). Genes: ispH (EHO60_14220, A0A4R9GAN8)
  isopentenyl diphosphate + 2 oxidized [2Fe-2S]-[ferredoxin] + H2O = (2E)-4-hydroxy-3-methylbut-2-enyl diphosphate + 2 reduced [2Fe-2S]-[ferredoxin] + 2 H(+) [RHEA:24488]
  dimethylallyl diphosphate + 2 oxidized [2Fe-2S]-[ferredoxin] + H2O = (2E)-4-hydroxy-3-methylbut-2-enyl diphosphate + 2 reduced [2Fe-2S]-[ferredoxin] + 2 H(+) [RHEA:24825]
